# Fructose and mannose metabolism - Salimicrobium sp. PL1-032A
KEGG pathway sapl00051
Organism: Salimicrobium sp. PL1-032A (Prokaryotes > Bacteria > Bacilli > Salimicrobium)
Derived from the reference map by orthology, which does not show that the pathway is active here.
Only part of this genome's gene assignments is listed here.
Class: Metabolism > Carbohydrate metabolism

Reactions
- D-Fructose 6-phosphate => D-Fructose 1,6-bisphosphate. ATP + D-Fructose 6-phosphate <=> ADP + D-Fructose 1,6-bisphosphate (R00756, EC 2.7.1.11). Catalysed by 6-phosphofructokinase 1: pfkA (U0355_05445).
- D-Glyceraldehyde 3-phosphate <=> Glycerone phosphate (R01015, EC 5.3.1.1). Catalysed by triosephosphate isomerase (TIM): tpiA (U0355_04495).
